Ubiquinone biosynthesis in Allosphingosinicella indica

Class: Cofactor biosynthesis. Proteins placed by automatic annotation (unreviewed entries).

Member: 4-hydroxybenzoate polyprenyltransferase (EC 2.5.1.39). Genes: ubiA (SAMN06295910_2092, A0A1X7GPW0)
  all-trans-octaprenyl diphosphate + 4-hydroxybenzoate = 4-hydroxy-3-(all-trans-octaprenyl)benzoate + diphosphate [RHEA:27782]
Member: 2-methoxy-6-polyprenyl-1,4-benzoquinol methylase (EC 2.1.1.201); demethylmenaquinone methyltransferase (EC 2.1.1.163). Genes: ubiE (SAMN06295910_0243, A0A1X7FYW9)
  a 2-methoxy-6-(all-trans-polyprenyl)benzene-1,4-diol + S-adenosyl-L-methionine = a 5-methoxy-2-methyl-3-(all-trans-polyprenyl)benzene-1,4-diol + S-adenosyl-L-homocysteine + H(+) [RHEA:28286]
  a 2-demethylmenaquinol + S-adenosyl-L-methionine = a menaquinol + S-adenosyl-L-homocysteine + H(+) [RHEA:42640]
Member: 3-demethylubiquinol 3-O-methyltransferase (EC 2.1.1.64); 2-polyprenyl-6-hydroxyphenol methylase (EC 2.1.1.222). Genes: ubiG (SAMN06295910_2220, A0A1X7GSW9)
  a 3-demethylubiquinol + S-adenosyl-L-methionine = a ubiquinol + S-adenosyl-L-homocysteine + H(+) [RHEA:44380]
  a 3-(all-trans-polyprenyl)benzene-1,2-diol + S-adenosyl-L-methionine = a 2-methoxy-6-(all-trans-polyprenyl)phenol + S-adenosyl-L-homocysteine + H(+) [RHEA:31411]
Member: 3-demethoxyubiquinol 3-hydroxylase (EC 1.14.99.60). Genes: coq7 (SAMN06295910_2203, A0A1X7GT34)
  a 5-methoxy-2-methyl-3-(all-trans-polyprenyl)benzene-1,4-diol + AH2 + O2 = a 3-demethylubiquinol + A + H2O [RHEA:50908]
Other members. Genes: SAMN06295910_0244 (A0A1X7FYQ9), SAMN06295910_1102 (A0A1X7G485)
